Butanoate metabolism - Polymorphobacter sp. PAMC 29334
KEGG pathway poq00650
Organism: Polymorphobacter sp. PAMC 29334 (Prokaryotes > Bacteria > Alphaproteobacteria > Polymorphobacter)
Genes are placed on KEGG's reference pathway by orthology. The organism may not use every step.
Only part of this genome's gene assignments is listed here.
Class: Metabolism > Carbohydrate metabolism

Reactions
- Acetyl-CoA <=> Acetoacetyl-CoA. 2 Acetyl-CoA <=> CoA + Acetoacetyl-CoA (R00238, EC 2.3.1.9). Catalysed by acetyl-CoA C-acetyltransferase: KZX46_04050, KZX46_04230, KZX46_08015, KZX46_08045, KZX46_09345, KZX46_11315, KZX46_15030, KZX46_19010.
- Acetoacetate <=> (R)-3-Hydroxybutanoate. (R)-3-Hydroxybutanoate + NAD+ <=> Acetoacetate + NADH + H+ (R01361, EC 1.1.1.30). Catalysed by 3-hydroxybutyrate dehydrogenase: KZX46_11130.
- Succinate semialdehyde => Succinate. Succinate semialdehyde + NAD+ + H2O <=> Succinate + NADH + H+ (R00713, EC 1.2.1.16). Catalysed by succinate-semialdehyde dehydrogenase / glutarate-semialdehyde dehydrogenase: KZX46_01350.
- Succinate semialdehyde => Succinate. Succinate semialdehyde + NADP+ + H2O <=> Succinate + NADPH + H+ (R00714, EC 1.2.1.16, 1.2.1.79). Catalysed by succinate-semialdehyde dehydrogenase / glutarate-semialdehyde dehydrogenase: KZX46_01350.
- Acetoacetate <=> Acetoacetyl-CoA. Succinyl-CoA + Acetoacetate <=> Succinate + Acetoacetyl-CoA (R00410, EC 2.8.3.5). Catalysed by 3-oxoacid CoA-transferase subunit B: KZX46_08995.
- Succinate <=> Fumarate. Quinone + Succinate <=> Hydroquinone + Fumarate (R02164, EC 1.3.5.1). Catalysed by succinate dehydrogenase flavoprotein subunit: sdhA (KZX46_06540), sdhA (KZX46_17240); succinate dehydrogenase iron-sulfur subunit: KZX46_06545, KZX46_17225; succinate dehydrogenase cytochrome b subunit: sdhC (KZX46_06530), sdhC (KZX46_17250); succinate dehydrogenase membrane anchor subunit: sdhD (KZX46_06535), sdhD (KZX46_17245).
- Pyruvate => (S)-2-Acetolactate. (S)-2-Acetolactate + CO2 <=> 2 Pyruvate (R00226, EC 2.2.1.6). Catalysed by acetolactate synthase I/III small subunit: ilvN (KZX46_14190).
- Pyruvate => Acetyl-CoA. 2 Reduced ferredoxin + Acetyl-CoA + CO2 + 2 H+ <=> 2 Oxidized ferredoxin + Pyruvate + CoA (R01196, EC 1.2.7.11). Catalysed by 2-oxoglutarate/2-oxoacid ferredoxin oxidoreductase subunit alpha: KZX46_18310; 2-oxoglutarate/2-oxoacid ferredoxin oxidoreductase subunit beta: KZX46_18305.
- Crotonoyl-CoA <=> (S)-3-Hydroxybutanoyl-CoA. (S)-3-Hydroxybutanoyl-CoA <=> Crotonoyl-CoA + H2O (R03026, EC 4.2.1.17). Catalysed by enoyl-CoA hydratase: KZX46_09505; 3-hydroxyacyl-CoA dehydrogenase / enoyl-CoA hydratase / 3-hydroxybutyryl-CoA epimerase: KZX46_11320.
- (S)-3-Hydroxybutanoyl-CoA <=> Acetoacetyl-CoA. (S)-3-Hydroxybutanoyl-CoA + NAD+ <=> Acetoacetyl-CoA + NADH + H+ (R01975, EC 1.1.1.35). Catalysed by 3-hydroxyacyl-CoA dehydrogenase / enoyl-CoA hydratase / 3-hydroxybutyryl-CoA epimerase: KZX46_11320.
- (S)-3-Hydroxybutanoyl-CoA <=> (R)-3-Hydroxybutanoyl-CoA (R03276, EC 5.1.2.3). Catalysed by 3-hydroxyacyl-CoA dehydrogenase / enoyl-CoA hydratase / 3-hydroxybutyryl-CoA epimerase: KZX46_11320.
- (R)-3-Hydroxybutanoyl-CoA <=> Acetoacetyl-CoA. (R)-3-Hydroxybutanoyl-CoA + NADP+ <=> Acetoacetyl-CoA + NADPH + H+ (R01977, EC 1.1.1.36). Catalysed by acetoacetyl-CoA reductase: phbB (KZX46_07750).
- (R)-3-Hydroxybutanoyl-CoA <=> Poly-beta-hydroxybutyrate. n (R)-3-Hydroxybutanoyl-CoA <=> Poly-beta-hydroxybutyrate + n CoA (R04254, EC 2.3.1.304). Catalysed by poly[(R)-3-hydroxyalkanoate] polymerase subunit PhaC: phaC (KZX46_13645).
- Poly-beta-hydroxybutyrate <=> (R)-3-((R)-3-Hydroxybutanoyloxy)butanoate. Poly-beta-hydroxybutyrate + H2O <=> Poly[(R)-3-hydroxybutanoate]x + (R)-3-((R)-3-Hydroxybutanoyloxy)butanoate (R05118, EC 3.1.1.75). Catalysed by poly(3-hydroxybutyrate) depolymerase: phaZ (KZX46_16495).
- Maleic acid <=> Fumarate (R01087, EC 5.2.1.1). Catalysed by maleate isomerase: KZX46_10835, KZX46_14040.
